# beta-Lactam resistance - Defluviicoccus sp. SSA4
KEGG pathway dex01501
Organism: Defluviicoccus sp. SSA4 (Prokaryotes > Bacteria > Alphaproteobacteria > Defluviicoccus)
Genes are placed on KEGG's reference pathway by orthology. The organism may not use every step.
Class: Human Diseases > Drug resistance: antimicrobial

The beta-lactam antibiotics are the most widely used group of antibiotics, which exert their effect by interfering with the structural crosslinking of peptidoglycans in bacterial cell walls. Over the past decades, a rapid increase in the number of beta-lactam-resistant clinical isolates is observed. Bacterial resistance to beta-lactam antibiotics can be achieved by any of the following strategies: producing inactivating enzymes called beta-lactamases, altering the beta-lactam targets of penicillin-binding proteins (PBPs), reducing transport of beta-lactams into the periplasmic space via changes in porins, and using the mechanisms for exclusion of beta-lactams by way of efflux pumps. Resistance may result from intrinsic properties of organisms, through gene mutations, and through plasmid- and transposon-specified genes.

Interactions and regulation (reference wiring, genes placed by orthology)
Key: -> activation, -| inhibition, => induced expression, =| repressed expression, --- binding, -+- dissociation, ..> indirect effect, -/- lost interaction, ... state change.
beta-Lactam antibiotics -| HWD60_01910 [mrcA]/HWD60_13155 [mrcA]; the complex of HWD60_04200 [acrB]/HWD60_07930 [acrB]/HWD60_15270 [acrB] + HWD60_07935 [acrA]/HWD60_15265 [acrA] + HWD60_03545 [tolC]/HWD60_15470 [tolC]
beta-Lactam antibiotics -> HWD60_03820 [ampG] (indirect effect)
HWD60_03820 [ampG] -> nagZ (indirect effect)

Genes
HWD60_03820: MFS transporter [K08218]
nagZ (HWD60_15925): beta-N-acetylhexosaminidase [K01207; EC 3.2.1.52]
HWD60_07935: efflux RND transporter periplasmic adaptor subunit [K03585]
HWD60_15265: efflux RND transporter periplasmic adaptor subunit [K03585]
HWD60_04200: multidrug efflux RND transporter permease subunit [K18138]
HWD60_07930: multidrug efflux RND transporter permease subunit [K18138]
HWD60_15270: efflux RND transporter permease subunit [K18138]
HWD60_03545: TolC family protein [K12340]
HWD60_15470: TolC family outer membrane protein [K12340]
HWD60_01910: penicillin-binding protein 1A [K05366; EC 2.4.99.28, 3.4.16.4]
HWD60_13155: hypothetical protein [K05366; EC 2.4.99.28, 3.4.16.4]
